A KEGG organism pathway
Organism: Pogonomyrmex barbatus (red harvester ant) (Eukaryotes > Animals > Insects > Hymenoptera)
Genes are placed on KEGG's reference pathway by orthology. The organism may not use every step.

## Reactions
cis-4-Hydroxy-D-proline => 1-Pyrroline-4-hydroxy-2-carboxylate. cis-4-Hydroxy-D-proline + Oxygen <=> 1-Pyrroline-4-hydroxy-2-carboxylate + Hydrogen peroxide (R04221, EC 1.4.3.3). Catalysed by D-amino-acid oxidase: 105423584.
D-Ornithine => 5-Amino-2-oxopentanoic acid. D-Ornithine + H2O + Oxygen <=> 5-Amino-2-oxopentanoic acid + Ammonia + Hydrogen peroxide (R02457, EC 1.4.3.3). Catalysed by D-amino-acid oxidase: 105423584.
D-Arginine => 5-Guanidino-2-oxopentanoate. D-Arginine + H2O + Oxygen <=> 5-Guanidino-2-oxopentanoate + Ammonia + Hydrogen peroxide (R02923, EC 1.4.3.3). Catalysed by D-amino-acid oxidase: 105423584.
D-Aspartate => Oxaloacetate. D-Aspartate + H2O + Oxygen <=> Oxaloacetate + Ammonia + Hydrogen peroxide (R00359, EC 1.4.3.1). Catalysed by D-aspartate oxidase: Daao1 (105433635).
D-Glutamine => D-Glutamate. D-Glutamine + H2O <=> D-Glutamate + Ammonia (R01579, EC 3.5.1.2). Catalysed by glutaminase: GLS (105424337).
D-Proline => 1-Pyrroline-2-carboxylate. D-Proline + Oxygen <=> 1-Pyrroline-2-carboxylate + Hydrogen peroxide (R02894, EC 1.4.3.3). Catalysed by D-amino-acid oxidase: 105423584.

The pathway described above: D-Amino acid metabolism - Pogonomyrmex barbatus (red harvester ant)
KEGG pathway pbar00470
Class: Metabolism > Metabolism of other amino acids
